Organism: Oryza glaberrima
Source: PlantRegMap (part 11 of 16)

Genes with the motif in their promoter, continued:
ORGLA05G0145500, ORGLA05G0145600, ORGLA05G0145700, ORGLA05G0145800, ORGLA05G0146100, ORGLA05G0146200, ORGLA05G0146300, ORGLA05G0146400, ORGLA05G0146600, ORGLA05G0146800, ORGLA05G0146900, ORGLA05G0147000, ORGLA05G0147100, ORGLA05G0147200, ORGLA05G0147300, ORGLA05G0147400, ORGLA05G0147600, ORGLA05G0147900, ORGLA05G0148000, ORGLA05G0148100, ORGLA05G0148700, ORGLA05G0148800, ORGLA05G0149100, ORGLA05G0149200, ORGLA05G0149300,
ORGLA05G0149400, ORGLA05G0149600, ORGLA05G0149900, ORGLA05G0150000, ORGLA05G0150100, ORGLA05G0150200, ORGLA05G0150400, ORGLA05G0150500, ORGLA05G0150600, ORGLA05G0150700, ORGLA05G0150800, ORGLA05G0151000, ORGLA05G0151100, ORGLA05G0151200, ORGLA05G0151500, ORGLA05G0151800, ORGLA05G0151900, ORGLA05G0152000, ORGLA05G0152200, ORGLA05G0152800, ORGLA05G0153200, ORGLA05G0153400, ORGLA05G0153500, ORGLA05G0153600, ORGLA05G0153700,
ORGLA05G0153800, ORGLA05G0154100, ORGLA05G0154400, ORGLA05G0154500, ORGLA05G0154600, ORGLA05G0154700, ORGLA05G0154800, ORGLA05G0154900, ORGLA05G0155300, ORGLA05G0155400, ORGLA05G0155500, ORGLA05G0155700, ORGLA05G0155800, ORGLA05G0156000, ORGLA05G0156100, ORGLA05G0156200, ORGLA05G0156500, ORGLA05G0156600, ORGLA05G0156700, ORGLA05G0156900, ORGLA05G0157100, ORGLA05G0157200, ORGLA05G0157300, ORGLA05G0157600, ORGLA05G0157700,
ORGLA05G0157900, ORGLA05G0158000, ORGLA05G0158100, ORGLA05G0158300, ORGLA05G0158400, ORGLA05G0158600, ORGLA05G0158900, ORGLA05G0159100, ORGLA05G0159400, ORGLA05G0159600, ORGLA05G0159900, ORGLA05G0160000, ORGLA05G0160100, ORGLA05G0160300, ORGLA05G0160400, ORGLA05G0160600, ORGLA05G0161100, ORGLA05G0161300, ORGLA05G0161400, ORGLA05G0161500, ORGLA05G0161700, ORGLA05G0161800, ORGLA05G0161900, ORGLA05G0162000, ORGLA05G0162500,
ORGLA05G0162600, ORGLA05G0162800, ORGLA05G0163100, ORGLA05G0163300, ORGLA05G0163500, ORGLA05G0163600, ORGLA05G0163700, ORGLA05G0163900, ORGLA05G0164000, ORGLA05G0164200, ORGLA05G0164300, ORGLA05G0164400, ORGLA05G0164500, ORGLA05G0164700, ORGLA05G0164900, ORGLA05G0165000, ORGLA05G0165100, ORGLA05G0165200, ORGLA05G0165300, ORGLA05G0165400, ORGLA05G0165500, ORGLA05G0165700, ORGLA05G0165800, ORGLA05G0165900, ORGLA05G0166000,
ORGLA05G0166300, ORGLA05G0166400, ORGLA05G0166500, ORGLA05G0166600, ORGLA05G0166700, ORGLA05G0166900, ORGLA05G0167000, ORGLA05G0167300, ORGLA05G0167500, ORGLA05G0167600, ORGLA05G0167800, ORGLA05G0167900, ORGLA05G0168000, ORGLA05G0168200, ORGLA05G0168300, ORGLA05G0168400, ORGLA05G0168600, ORGLA05G0168900, ORGLA05G0169000, ORGLA05G0169200, ORGLA05G0169400, ORGLA05G0169500, ORGLA05G0169600, ORGLA05G0169700, ORGLA05G0169900,
ORGLA05G0170000, ORGLA05G0170100, ORGLA05G0170400, ORGLA05G0170600, ORGLA05G0170800, ORGLA05G0171000, ORGLA05G0171100, ORGLA05G0171200, ORGLA05G0171300, ORGLA05G0171400, ORGLA05G0171500, ORGLA05G0171900, ORGLA05G0172000, ORGLA05G0172100, ORGLA05G0172200, ORGLA05G0172300, ORGLA05G0172400, ORGLA05G0172500, ORGLA05G0172600, ORGLA05G0172700, ORGLA05G0172800, ORGLA05G0172900, ORGLA05G0173000, ORGLA05G0173600, ORGLA05G0173700,
ORGLA05G0173800, ORGLA05G0173900, ORGLA05G0174100, ORGLA05G0174200, ORGLA05G0174300, ORGLA05G0174600, ORGLA05G0174700, ORGLA05G0174800, ORGLA05G0174900, ORGLA05G0175100, ORGLA05G0175200, ORGLA05G0175500, ORGLA05G0175900, ORGLA05G0176100, ORGLA05G0176300, ORGLA05G0176500, ORGLA05G0176600, ORGLA05G0176700, ORGLA05G0176900, ORGLA05G0177000, ORGLA05G0177100, ORGLA05G0177300, ORGLA05G0177800, ORGLA05G0178100, ORGLA05G0178200,
ORGLA05G0178500, ORGLA05G0178700, ORGLA05G0178900, ORGLA05G0179000, ORGLA05G0179100, ORGLA05G0179200, ORGLA05G0179300, ORGLA05G0179700, ORGLA05G0179900, ORGLA05G0180000, ORGLA05G0180100, ORGLA05G0180300, ORGLA05G0180700, ORGLA05G0180900, ORGLA05G0181100, ORGLA05G0181200, ORGLA05G0181400, ORGLA05G0181500, ORGLA05G0182000, ORGLA05G0182500, ORGLA05G0182600, ORGLA05G0182700, ORGLA05G0183000, ORGLA05G0183600, ORGLA05G0183700,
ORGLA05G0183800, ORGLA05G0184000, ORGLA05G0184100, ORGLA05G0184400, ORGLA05G0184600, ORGLA05G0184700, ORGLA05G0184800, ORGLA05G0184900, ORGLA05G0185000, ORGLA05G0185200, ORGLA05G0185300, ORGLA05G0185600, ORGLA05G0185700, ORGLA05G0185800, ORGLA05G0185900, ORGLA05G0186100, ORGLA05G0186500, ORGLA05G0186900, ORGLA05G0187200, ORGLA05G0187400, ORGLA05G0187500, ORGLA05G0187600, ORGLA05G0187700, ORGLA05G0187900, ORGLA05G0188000,
ORGLA05G0188300, ORGLA05G0189000, ORGLA05G0189200, ORGLA05G0189300, ORGLA05G0189400, ORGLA05G0189500, ORGLA05G0189700, ORGLA05G0189800, ORGLA05G0189900, ORGLA05G0190000, ORGLA05G0190100, ORGLA05G0190200, ORGLA05G0190300, ORGLA05G0190600, ORGLA05G0190900, ORGLA05G0191000, ORGLA05G0191100, ORGLA05G0191400, ORGLA05G0191500, ORGLA05G0191600, ORGLA05G0191700, ORGLA05G0191800, ORGLA05G0192100, ORGLA05G0192200, ORGLA05G0192500,
ORGLA05G0192600, ORGLA05G0193000, ORGLA05G0193100, ORGLA05G0193200, ORGLA05G0193300, ORGLA05G0193400, ORGLA05G0193600, ORGLA05G0193700, ORGLA05G0193800, ORGLA05G0193900, ORGLA05G0194000, ORGLA05G0194100, ORGLA05G0194200, ORGLA05G0194300, ORGLA05G0194700, ORGLA05G0194800, ORGLA05G0195000, ORGLA05G0195100, ORGLA05G0195600, ORGLA05G0195900, ORGLA05G0196100, ORGLA05G0196200, ORGLA05G0196300, ORGLA05G0196700, ORGLA05G0196800,
ORGLA05G0196900, ORGLA05G0197000, ORGLA05G0197100, ORGLA05G0197200, ORGLA05G0197300, ORGLA05G0197500, ORGLA05G0197700, ORGLA05G0197900, ORGLA05G0198000, ORGLA05G0198100, ORGLA05G0198200, ORGLA05G0198500, ORGLA05G0198600, ORGLA05G0198900, ORGLA05G0199200, ORGLA05G0199300, ORGLA05G0199400, ORGLA05G0199600, ORGLA05G0199700, ORGLA05G0199800, ORGLA05G0199900, ORGLA05G0200200, ORGLA05G0200300, ORGLA05G0200400, ORGLA05G0200500,
ORGLA05G0200600, ORGLA05G0201000, ORGLA05G0201300, ORGLA05G0201400, ORGLA05G0201500, ORGLA05G0201600, ORGLA05G0201700, ORGLA05G0201800, ORGLA05G0202100, ORGLA05G0202200, ORGLA05G0202300, ORGLA05G0202500, ORGLA05G0202600, ORGLA05G0202700, ORGLA05G0202800, ORGLA05G0202900, ORGLA05G0203100, ORGLA05G0203300, ORGLA05G0203500, ORGLA05G0203800, ORGLA05G0203900, ORGLA05G0204000, ORGLA05G0204100, ORGLA05G0204300, ORGLA05G0204400,
ORGLA05G0204700, ORGLA05G0204900, ORGLA05G0205000, ORGLA05G0205100, ORGLA05G0205200, ORGLA05G0205300, ORGLA05G0205400, ORGLA05G0205500, ORGLA05G0205600, ORGLA05G0205900, ORGLA05G0206100, ORGLA05G0206500, ORGLA05G0206600, ORGLA05G0206700, ORGLA05G0207000, ORGLA05G0207100, ORGLA05G0207200, ORGLA05G0207300, ORGLA05G0207400, ORGLA05G0207600, ORGLA05G0207700, ORGLA05G0207800, ORGLA05G0207900, ORGLA05G0208000, ORGLA05G0208300,
ORGLA05G0208500, ORGLA05G0208700, ORGLA05G0208900, ORGLA05G0209200, ORGLA05G0209300, ORGLA05G0209600, ORGLA05G0209800, ORGLA05G0209900, ORGLA05G0210000, ORGLA05G0210200, ORGLA05G0210300, ORGLA05G0210500, ORGLA05G0210900, ORGLA05G0211200, ORGLA05G0211300, ORGLA05G0211400, ORGLA05G0211700, ORGLA05G0212000, ORGLA05G0212100, ORGLA05G0212200, ORGLA05G0212500, ORGLA05G0212700, ORGLA05G0212800, ORGLA05G0212900, ORGLA05G0213000,
ORGLA05G0213100, ORGLA05G0213300, ORGLA05G0213400, ORGLA05G0213500, ORGLA05G0213600, ORGLA05G0213700, ORGLA05G0214000, ORGLA05G0214100, ORGLA05G0214300, ORGLA05G0214400, ORGLA05G0214500, ORGLA05G0214600, ORGLA05G0214700, ORGLA05G0214800, ORGLA05G0214900, ORGLA05G0215000, ORGLA05G0215100, ORGLA05G0215400, ORGLA05G0215600, ORGLA05G0215700, ORGLA05G0215800, ORGLA05G0215900, ORGLA05G0216000, ORGLA05G0216400, ORGLA05G0216600,
ORGLA05G0216700, ORGLA05G0216800, ORGLA05G0217000, ORGLA05G0217100, ORGLA05G0217200, ORGLA05G0217300, ORGLA05G0217500, ORGLA05G0217900, ORGLA05G0218100, ORGLA05G0218200, ORGLA05G0218300, ORGLA05G0218500, ORGLA05G0218600, ORGLA05G0218700, ORGLA05G0218900, ORGLA05G0219000, ORGLA05G0219100, ORGLA05G0219200, ORGLA05G0219300, ORGLA05G0219500, ORGLA05G0219700, ORGLA05G0219900, ORGLA05G0220000, ORGLA05G0220200, ORGLA05G0220300,
ORGLA05G0220500, ORGLA05G0220600, ORGLA05G0220700, ORGLA05G0220800, ORGLA05G0221000, ORGLA05G0221200, ORGLA05G0221400, ORGLA05G0221600, ORGLA05G0221700, ORGLA05G0221900, ORGLA05G0222200, ORGLA05G0222300, ORGLA05G0222400, ORGLA05G0222500, ORGLA05G0222700, ORGLA05G0222800, ORGLA05G0222900, ORGLA05G0223000, ORGLA05G0223100, ORGLA05G0223300, ORGLA05G0223400, ORGLA05G0223700, ORGLA05G0224100, ORGLA05G0224200, ORGLA05G0224400,
ORGLA05G0224500, ORGLA05G0224600, ORGLA05G0224700, ORGLA05G0224900, ORGLA05G0225000, ORGLA05G0225100, ORGLA05G0225300, ORGLA05G0225400, ORGLA05G0225500, ORGLA05G0225600, ORGLA05G0225700, ORGLA05G0225800, ORGLA05G0225900, ORGLA05G0226100, ORGLA05G0226200, ORGLA05G0226300, ORGLA05G0226400, ORGLA05G0226500, ORGLA05G0226600, ORGLA05G0226700, ORGLA05G0226900, ORGLA05G0227000, ORGLA05G0227100, ORGLA05G0227200, ORGLA05G0227300,
ORGLA05G0227400, ORGLA05G0227700, ORGLA05G0228000, ORGLA05G0228100, ORGLA05G0228300, ORGLA05G0228400, ORGLA05G0228800, ORGLA05G0229000, ORGLA05G0229200, ORGLA05G0229300, ORGLA05G0229400, ORGLA05G0229500, ORGLA05G0229700, ORGLA05G0229800, ORGLA05G0229900, ORGLA05G0230200, ORGLA05G0230300, ORGLA05G0230400, ORGLA05G0230500, ORGLA05G0230600, ORGLA05G0230700, ORGLA05G0230800, ORGLA05G0231000, ORGLA05G0231200, ORGLA05G0231300,
ORGLA05G0231500, ORGLA05G0231700, ORGLA05G0231900, ORGLA05G0232000, ORGLA05G0232400, ORGLA05G0232500, ORGLA05G0232600, ORGLA05G0232700, ORGLA05G0232900, ORGLA05G0233000, ORGLA05G0233100, ORGLA05G0233200, ORGLA05G0233300, ORGLA05G0233400, ORGLA05G0233700, ORGLA05G0233800, ORGLA05G0234100, ORGLA05G0234200, ORGLA05G0234400, ORGLA05G0234500, ORGLA05G0234600, ORGLA05G0235000, ORGLA05G0235100, ORGLA05G0235400, ORGLA05G0235600,
ORGLA05G0235700, ORGLA05G0235900, ORGLA05G0236000, ORGLA05G0236200, ORGLA05G0236300, ORGLA05G0236500, ORGLA05G0236600, ORGLA05G0236700, ORGLA05G0236900, ORGLA05G0237100, ORGLA05G0237200, ORGLA05G0237400, ORGLA05G0237800, ORGLA05G0238000, ORGLA05G0238100, ORGLA05G0238200, ORGLA05G0238300, ORGLA05G0238500, ORGLA05G0238800, ORGLA05G0238900, ORGLA05G0239100, ORGLA05G0239300, ORGLA05G0239400, ORGLA05G0239500, ORGLA05G0239700,
ORGLA05G0240300, ORGLA05G0240400, ORGLA05G0240700, ORGLA05G0240800, ORGLA05G0241000, ORGLA05G0241100, ORGLA05G0241200, ORGLA05G0241300, ORGLA05G0241500, ORGLA05G0241800, ORGLA05G0241900, ORGLA05G0242200, ORGLA05G0242500, ORGLA05G0242700, ORGLA05G0242900, ORGLA05G0243000, ORGLA05G0243200, ORGLA05G0243300, ORGLA05G0243500, ORGLA05G0243600, ORGLA05G0243900, ORGLA05G0244100, ORGLA05G0244300, ORGLA05G0244900, ORGLA05G0245000,
ORGLA05G0245100, ORGLA05G0245400, ORGLA05G0245600, ORGLA05G0245700, ORGLA05G0245800, ORGLA05G0246000, ORGLA05G0246500, ORGLA05G0246800, ORGLA05G0247400, ORGLA05G0247700, ORGLA05G0247800, ORGLA05G0248000, ORGLA05G0248100, ORGLA05G0248400, ORGLA05G0248500, ORGLA06G0000100, ORGLA06G0000200, ORGLA06G0000300, ORGLA06G0000600, ORGLA06G0000900, ORGLA06G0001000, ORGLA06G0001100, ORGLA06G0001300, ORGLA06G0001500, ORGLA06G0001700,
ORGLA06G0001800, ORGLA06G0001900, ORGLA06G0002100, ORGLA06G0002400, ORGLA06G0002800, ORGLA06G0003000, ORGLA06G0003100, ORGLA06G0003200, ORGLA06G0003300, ORGLA06G0003800, ORGLA06G0003900, ORGLA06G0004300, ORGLA06G0004500, ORGLA06G0004800, ORGLA06G0004900, ORGLA06G0005000, ORGLA06G0005200, ORGLA06G0005300, ORGLA06G0005400, ORGLA06G0005500, ORGLA06G0005600, ORGLA06G0005700, ORGLA06G0006000, ORGLA06G0006300, ORGLA06G0006400,
ORGLA06G0006800, ORGLA06G0007000, ORGLA06G0007100, ORGLA06G0007300, ORGLA06G0007400, ORGLA06G0007900, ORGLA06G0008000, ORGLA06G0008100, ORGLA06G0008200, ORGLA06G0008500, ORGLA06G0008600, ORGLA06G0008800, ORGLA06G0009000, ORGLA06G0009100, ORGLA06G0009200, ORGLA06G0009400, ORGLA06G0009600, ORGLA06G0009700, ORGLA06G0010200, ORGLA06G0010300, ORGLA06G0010400, ORGLA06G0010500, ORGLA06G0010600, ORGLA06G0010700, ORGLA06G0010900,
ORGLA06G0011000, ORGLA06G0011100, ORGLA06G0011400, ORGLA06G0011700, ORGLA06G0011900, ORGLA06G0012000, ORGLA06G0012100, ORGLA06G0012200, ORGLA06G0012400, ORGLA06G0012800, ORGLA06G0012900, ORGLA06G0013000, ORGLA06G0013100, ORGLA06G0013200, ORGLA06G0013300, ORGLA06G0013600, ORGLA06G0013700, ORGLA06G0014000, ORGLA06G0014200, ORGLA06G0014300, ORGLA06G0014600, ORGLA06G0014700, ORGLA06G0014800, ORGLA06G0015000, ORGLA06G0015100,
ORGLA06G0015200, ORGLA06G0015500, ORGLA06G0015800, ORGLA06G0016000, ORGLA06G0016200, ORGLA06G0016300, ORGLA06G0016400, ORGLA06G0016600, ORGLA06G0016700, ORGLA06G0016900, ORGLA06G0017000, ORGLA06G0017100, ORGLA06G0017200, ORGLA06G0017300, ORGLA06G0017400, ORGLA06G0017500, ORGLA06G0017600, ORGLA06G0017700, ORGLA06G0017800, ORGLA06G0017900, ORGLA06G0018000, ORGLA06G0018200, ORGLA06G0018300, ORGLA06G0018400, ORGLA06G0018600,
ORGLA06G0018700, ORGLA06G0018800, ORGLA06G0018900, ORGLA06G0019000, ORGLA06G0019200, ORGLA06G0019400, ORGLA06G0019600, ORGLA06G0020000, ORGLA06G0020200, ORGLA06G0020400, ORGLA06G0020500, ORGLA06G0020700, ORGLA06G0020900, ORGLA06G0021100, ORGLA06G0021200, ORGLA06G0021300, ORGLA06G0021400, ORGLA06G0021500, ORGLA06G0021800, ORGLA06G0022000, ORGLA06G0022100, ORGLA06G0022300, ORGLA06G0022400, ORGLA06G0022500, ORGLA06G0022600,
ORGLA06G0022700, ORGLA06G0022800, ORGLA06G0022900, ORGLA06G0023000, ORGLA06G0023100, ORGLA06G0023200, ORGLA06G0023400, ORGLA06G0023500, ORGLA06G0023600, ORGLA06G0023700, ORGLA06G0023800, ORGLA06G0023900, ORGLA06G0024000, ORGLA06G0024100, ORGLA06G0024200, ORGLA06G0024300, ORGLA06G0024400, ORGLA06G0024500, ORGLA06G0024600, ORGLA06G0024700, ORGLA06G0024800, ORGLA06G0024900, ORGLA06G0025100, ORGLA06G0025200, ORGLA06G0025300,
ORGLA06G0025400, ORGLA06G0025500, ORGLA06G0025700, ORGLA06G0026000, ORGLA06G0026100, ORGLA06G0026200, ORGLA06G0026300, ORGLA06G0026600, ORGLA06G0027300, ORGLA06G0027500, ORGLA06G0027600, ORGLA06G0027700, ORGLA06G0027800, ORGLA06G0028100, ORGLA06G0028400, ORGLA06G0028700, ORGLA06G0028800, ORGLA06G0028900, ORGLA06G0029400, ORGLA06G0029700, ORGLA06G0029900, ORGLA06G0030300, ORGLA06G0030500, ORGLA06G0031300, ORGLA06G0031400,
ORGLA06G0031500, ORGLA06G0031600, ORGLA06G0032100, ORGLA06G0032200, ORGLA06G0032400, ORGLA06G0032500, ORGLA06G0032700, ORGLA06G0032800, ORGLA06G0033100, ORGLA06G0033300, ORGLA06G0033400, ORGLA06G0033800, ORGLA06G0033900, ORGLA06G0034100, ORGLA06G0034200, ORGLA06G0034400, ORGLA06G0034500, ORGLA06G0034600, ORGLA06G0034700, ORGLA06G0034800, ORGLA06G0035000, ORGLA06G0035100, ORGLA06G0035200, ORGLA06G0035300, ORGLA06G0035500,
ORGLA06G0035600, ORGLA06G0035700, ORGLA06G0035900, ORGLA06G0036300, ORGLA06G0036400, ORGLA06G0036500, ORGLA06G0036700, ORGLA06G0036800, ORGLA06G0036900, ORGLA06G0037000, ORGLA06G0037100, ORGLA06G0037200, ORGLA06G0037300, ORGLA06G0037500, ORGLA06G0037600, ORGLA06G0037700, ORGLA06G0038000, ORGLA06G0038100, ORGLA06G0038200, ORGLA06G0038300, ORGLA06G0038400, ORGLA06G0038700, ORGLA06G0038800, ORGLA06G0038900, ORGLA06G0039000,
ORGLA06G0039100, ORGLA06G0039500, ORGLA06G0039600, ORGLA06G0039700, ORGLA06G0039900, ORGLA06G0040000, ORGLA06G0040400, ORGLA06G0040600, ORGLA06G0040700, ORGLA06G0040900, ORGLA06G0041000, ORGLA06G0041100, ORGLA06G0041200, ORGLA06G0041300, ORGLA06G0041500, ORGLA06G0041600, ORGLA06G0041700, ORGLA06G0041800, ORGLA06G0042000, ORGLA06G0042100, ORGLA06G0042200, ORGLA06G0042400, ORGLA06G0042600, ORGLA06G0042800, ORGLA06G0043100,
ORGLA06G0043300, ORGLA06G0043500, ORGLA06G0043600, ORGLA06G0043700, ORGLA06G0043800, ORGLA06G0043900, ORGLA06G0044000, ORGLA06G0044100, ORGLA06G0044200, ORGLA06G0044700, ORGLA06G0044800, ORGLA06G0045100, ORGLA06G0045200, ORGLA06G0045300, ORGLA06G0045600, ORGLA06G0045700, ORGLA06G0045800, ORGLA06G0045900, ORGLA06G0046000, ORGLA06G0046100, ORGLA06G0046700, ORGLA06G0046800, ORGLA06G0046900, ORGLA06G0047000, ORGLA06G0047300,
ORGLA06G0047500, ORGLA06G0047600, ORGLA06G0047700, ORGLA06G0048100, ORGLA06G0048200, ORGLA06G0048300, ORGLA06G0048400, ORGLA06G0048500, ORGLA06G0048600, ORGLA06G0048700, ORGLA06G0049000, ORGLA06G0049100, ORGLA06G0049200, ORGLA06G0049400, ORGLA06G0049600, ORGLA06G0049700, ORGLA06G0049800, ORGLA06G0049900, ORGLA06G0050200, ORGLA06G0050300, ORGLA06G0050600, ORGLA06G0050700, ORGLA06G0050900, ORGLA06G0051000, ORGLA06G0051100,
ORGLA06G0051400, ORGLA06G0051500, ORGLA06G0051600, ORGLA06G0051700, ORGLA06G0051800, ORGLA06G0051900, ORGLA06G0052000, ORGLA06G0052100, ORGLA06G0052200, ORGLA06G0052300, ORGLA06G0052400, ORGLA06G0052500, ORGLA06G0052600, ORGLA06G0053400, ORGLA06G0053700, ORGLA06G0053900, ORGLA06G0054100, ORGLA06G0054200, ORGLA06G0054300, ORGLA06G0054600, ORGLA06G0055000, ORGLA06G0055100, ORGLA06G0055300, ORGLA06G0055400, ORGLA06G0055500,
ORGLA06G0055600, ORGLA06G0055700, ORGLA06G0056000, ORGLA06G0056100, ORGLA06G0056200, ORGLA06G0056300, ORGLA06G0056500, ORGLA06G0056600, ORGLA06G0056700, ORGLA06G0056800, ORGLA06G0056900, ORGLA06G0057200, ORGLA06G0057500, ORGLA06G0057600, ORGLA06G0057700, ORGLA06G0057800, ORGLA06G0058000, ORGLA06G0058200, ORGLA06G0058400, ORGLA06G0058600, ORGLA06G0058700, ORGLA06G0058800, ORGLA06G0058900, ORGLA06G0059100, ORGLA06G0059200,
ORGLA06G0059400, ORGLA06G0059700, ORGLA06G0059800, ORGLA06G0060000, ORGLA06G0060200, ORGLA06G0060300, ORGLA06G0060400, ORGLA06G0060500, ORGLA06G0060700, ORGLA06G0061200, ORGLA06G0061300, ORGLA06G0062000, ORGLA06G0062100, ORGLA06G0062200, ORGLA06G0062300, ORGLA06G0062400, ORGLA06G0062500, ORGLA06G0062700, ORGLA06G0063000, ORGLA06G0063100, ORGLA06G0063200, ORGLA06G0063300, ORGLA06G0063600, ORGLA06G0064100, ORGLA06G0064300,
ORGLA06G0064400, ORGLA06G0064500, ORGLA06G0064600, ORGLA06G0064700, ORGLA06G0064800, ORGLA06G0064900, ORGLA06G0065000, ORGLA06G0065200, ORGLA06G0065300, ORGLA06G0065400, ORGLA06G0065600, ORGLA06G0065800, ORGLA06G0066100, ORGLA06G0066400, ORGLA06G0066600, ORGLA06G0066800, ORGLA06G0067100, ORGLA06G0067300, ORGLA06G0067400, ORGLA06G0067500, ORGLA06G0067600, ORGLA06G0067700, ORGLA06G0067800, ORGLA06G0067900, ORGLA06G0068100,
ORGLA06G0068200, ORGLA06G0068500, ORGLA06G0068600, ORGLA06G0068700, ORGLA06G0068800, ORGLA06G0068900, ORGLA06G0069100, ORGLA06G0069500, ORGLA06G0069700, ORGLA06G0069800, ORGLA06G0069900, ORGLA06G0070100, ORGLA06G0070200, ORGLA06G0070300, ORGLA06G0070500, ORGLA06G0070600, ORGLA06G0070700, ORGLA06G0070900, ORGLA06G0071000, ORGLA06G0071200, ORGLA06G0071400, ORGLA06G0071500, ORGLA06G0071800, ORGLA06G0072000, ORGLA06G0072100,
ORGLA06G0072300, ORGLA06G0072400, ORGLA06G0072500, ORGLA06G0072600, ORGLA06G0072700, ORGLA06G0072800, ORGLA06G0073100, ORGLA06G0073200, ORGLA06G0073300, ORGLA06G0073400, ORGLA06G0073500, ORGLA06G0074000, ORGLA06G0074200, ORGLA06G0074300, ORGLA06G0074400, ORGLA06G0074500, ORGLA06G0074600, ORGLA06G0074800, ORGLA06G0074900, ORGLA06G0075000, ORGLA06G0075100, ORGLA06G0075200, ORGLA06G0075400, ORGLA06G0075500, ORGLA06G0075600,
ORGLA06G0075700, ORGLA06G0075800, ORGLA06G0076000, ORGLA06G0076200, ORGLA06G0076300, ORGLA06G0076400, ORGLA06G0076500, ORGLA06G0076700, ORGLA06G0076800, ORGLA06G0077000, ORGLA06G0077400, ORGLA06G0077500, ORGLA06G0077700, ORGLA06G0077800, ORGLA06G0078300, ORGLA06G0078600, ORGLA06G0078700, ORGLA06G0078800, ORGLA06G0079100, ORGLA06G0079200, ORGLA06G0079400, ORGLA06G0079500, ORGLA06G0079600, ORGLA06G0079700, ORGLA06G0079900,
ORGLA06G0080300, ORGLA06G0080500, ORGLA06G0080600, ORGLA06G0081000, ORGLA06G0081100, ORGLA06G0081300, ORGLA06G0081700, ORGLA06G0081800, ORGLA06G0082100, ORGLA06G0082200, ORGLA06G0082500, ORGLA06G0082600, ORGLA06G0082700, ORGLA06G0082900, ORGLA06G0083100, ORGLA06G0083200, ORGLA06G0083300, ORGLA06G0083400, ORGLA06G0083500, ORGLA06G0083600, ORGLA06G0083700, ORGLA06G0083800, ORGLA06G0083900, ORGLA06G0084000, ORGLA06G0084100,
ORGLA06G0084200, ORGLA06G0084600, ORGLA06G0084700, ORGLA06G0084900, ORGLA06G0085000, ORGLA06G0085100, ORGLA06G0085300, ORGLA06G0085400, ORGLA06G0085500, ORGLA06G0085700, ORGLA06G0085800, ORGLA06G0086100, ORGLA06G0086800, ORGLA06G0087100, ORGLA06G0087300, ORGLA06G0087400, ORGLA06G0087500, ORGLA06G0087600, ORGLA06G0087700, ORGLA06G0087800, ORGLA06G0087900, ORGLA06G0088000, ORGLA06G0088100, ORGLA06G0088200, ORGLA06G0088300,
ORGLA06G0088400, ORGLA06G0088500, ORGLA06G0088800, ORGLA06G0088900, ORGLA06G0089000, ORGLA06G0089100, ORGLA06G0089200, ORGLA06G0089300, ORGLA06G0089600, ORGLA06G0089700, ORGLA06G0089800, ORGLA06G0089900, ORGLA06G0090000, ORGLA06G0090200, ORGLA06G0090300, ORGLA06G0090400, ORGLA06G0090500, ORGLA06G0090600, ORGLA06G0090800, ORGLA06G0090900, ORGLA06G0091000, ORGLA06G0091300, ORGLA06G0091400, ORGLA06G0091500, ORGLA06G0091600,
ORGLA06G0091900, ORGLA06G0092200, ORGLA06G0092400, ORGLA06G0092600, ORGLA06G0092700, ORGLA06G0092800, ORGLA06G0093000, ORGLA06G0093100, ORGLA06G0093500, ORGLA06G0093600, ORGLA06G0093700, ORGLA06G0093800, ORGLA06G0093900, ORGLA06G0094000, ORGLA06G0094300, ORGLA06G0094800, ORGLA06G0094900, ORGLA06G0095100, ORGLA06G0095200, ORGLA06G0095300, ORGLA06G0095400, ORGLA06G0095500, ORGLA06G0095600, ORGLA06G0095800, ORGLA06G0095900,
ORGLA06G0096000, ORGLA06G0096100, ORGLA06G0096400, ORGLA06G0096500, ORGLA06G0096700, ORGLA06G0096800, ORGLA06G0097400, ORGLA06G0097800, ORGLA06G0097900, ORGLA06G0098000, ORGLA06G0098200, ORGLA06G0098300, ORGLA06G0098800, ORGLA06G0099000, ORGLA06G0099300, ORGLA06G0099400, ORGLA06G0099600, ORGLA06G0099700, ORGLA06G0099800, ORGLA06G0100400, ORGLA06G0100600, ORGLA06G0100800, ORGLA06G0100900, ORGLA06G0101200, ORGLA06G0101300,
ORGLA06G0101500, ORGLA06G0101600, ORGLA06G0101700, ORGLA06G0101800, ORGLA06G0101900, ORGLA06G0102000, ORGLA06G0102100, ORGLA06G0102200, ORGLA06G0102400, ORGLA06G0102500, ORGLA06G0102600, ORGLA06G0102800, ORGLA06G0102900, ORGLA06G0103100, ORGLA06G0103200, ORGLA06G0103300, ORGLA06G0103500, ORGLA06G0103600, ORGLA06G0103700, ORGLA06G0103800, ORGLA06G0103900, ORGLA06G0104000, ORGLA06G0104100, ORGLA06G0104300, ORGLA06G0104400,
ORGLA06G0104700, ORGLA06G0104800, ORGLA06G0105100, ORGLA06G0105500, ORGLA06G0105600, ORGLA06G0106000, ORGLA06G0106200, ORGLA06G0106500, ORGLA06G0106600, ORGLA06G0107200, ORGLA06G0107500, ORGLA06G0107800, ORGLA06G0107900, ORGLA06G0108000, ORGLA06G0108100, ORGLA06G0108200, ORGLA06G0108400, ORGLA06G0108800, ORGLA06G0109100, ORGLA06G0109300, ORGLA06G0109400, ORGLA06G0109500, ORGLA06G0109700, ORGLA06G0109800, ORGLA06G0109900,
ORGLA06G0110100, ORGLA06G0110300, ORGLA06G0110400, ORGLA06G0110500, ORGLA06G0110600, ORGLA06G0111200, ORGLA06G0111300, ORGLA06G0111600, ORGLA06G0111700, ORGLA06G0111900, ORGLA06G0112000, ORGLA06G0112200, ORGLA06G0112300, ORGLA06G0112500, ORGLA06G0112900, ORGLA06G0113000, ORGLA06G0114200, ORGLA06G0115200, ORGLA06G0115400, ORGLA06G0116200, ORGLA06G0116400, ORGLA06G0116800, ORGLA06G0116900, ORGLA06G0117000, ORGLA06G0117100,
ORGLA06G0117500, ORGLA06G0117600, ORGLA06G0117800, ORGLA06G0117900, ORGLA06G0118000, ORGLA06G0118100, ORGLA06G0118200, ORGLA06G0118300, ORGLA06G0118400, ORGLA06G0118500, ORGLA06G0118600, ORGLA06G0118800, ORGLA06G0118900, ORGLA06G0119300, ORGLA06G0119500, ORGLA06G0120100, ORGLA06G0120200, ORGLA06G0120300, ORGLA06G0120400, ORGLA06G0120500, ORGLA06G0120800, ORGLA06G0120900, ORGLA06G0121000, ORGLA06G0121200, ORGLA06G0121500,
ORGLA06G0121600, ORGLA06G0121800, ORGLA06G0122000, ORGLA06G0122100, ORGLA06G0122200, ORGLA06G0122400, ORGLA06G0122500, ORGLA06G0122600, ORGLA06G0123300, ORGLA06G0123700, ORGLA06G0123900, ORGLA06G0124200, ORGLA06G0124400, ORGLA06G0124600, ORGLA06G0124800, ORGLA06G0124900, ORGLA06G0125000, ORGLA06G0125300, ORGLA06G0125400, ORGLA06G0126100, ORGLA06G0126500, ORGLA06G0127200, ORGLA06G0127400, ORGLA06G0127600, ORGLA06G0127700,
ORGLA06G0127900, ORGLA06G0128000, ORGLA06G0128300, ORGLA06G0128400, ORGLA06G0128600, ORGLA06G0128800, ORGLA06G0129000, ORGLA06G0129100, ORGLA06G0129700, ORGLA06G0130200, ORGLA06G0130500, ORGLA06G0130600, ORGLA06G0131000, ORGLA06G0131100, ORGLA06G0131200, ORGLA06G0131300, ORGLA06G0131400, ORGLA06G0131600, ORGLA06G0131700, ORGLA06G0131900, ORGLA06G0132400, ORGLA06G0132500, ORGLA06G0132700, ORGLA06G0132800, ORGLA06G0132900,
ORGLA06G0133000, ORGLA06G0133200, ORGLA06G0133400, ORGLA06G0133700, ORGLA06G0134000, ORGLA06G0134200, ORGLA06G0134400, ORGLA06G0134500, ORGLA06G0134600, ORGLA06G0134700, ORGLA06G0134800, ORGLA06G0134900, ORGLA06G0135300, ORGLA06G0135400, ORGLA06G0135500, ORGLA06G0135600, ORGLA06G0135700, ORGLA06G0135800, ORGLA06G0135900, ORGLA06G0136000, ORGLA06G0136100, ORGLA06G0136700, ORGLA06G0136800, ORGLA06G0137000, ORGLA06G0137100,
ORGLA06G0137400, ORGLA06G0137800, ORGLA06G0137900, ORGLA06G0138100, ORGLA06G0138300, ORGLA06G0138500, ORGLA06G0138700, ORGLA06G0138900, ORGLA06G0139200, ORGLA06G0139400, ORGLA06G0139600, ORGLA06G0139700, ORGLA06G0139900, ORGLA06G0140000, ORGLA06G0140300, ORGLA06G0140400, ORGLA06G0140700, ORGLA06G0140800, ORGLA06G0140900, ORGLA06G0141900, ORGLA06G0142000, ORGLA06G0142200, ORGLA06G0142500, ORGLA06G0142600, ORGLA06G0142900,
ORGLA06G0143000, ORGLA06G0143100, ORGLA06G0143300, ORGLA06G0143400, ORGLA06G0144400, ORGLA06G0144500, ORGLA06G0144800, ORGLA06G0145000, ORGLA06G0145100, ORGLA06G0145200, ORGLA06G0145300, ORGLA06G0145400, ORGLA06G0145500, ORGLA06G0145600, ORGLA06G0145700, ORGLA06G0145800, ORGLA06G0145900, ORGLA06G0146000, ORGLA06G0146300, ORGLA06G0146800, ORGLA06G0146900, ORGLA06G0147000, ORGLA06G0147100, ORGLA06G0147400, ORGLA06G0147500,
ORGLA06G0147800, ORGLA06G0148200, ORGLA06G0148300, ORGLA06G0148700, ORGLA06G0148800, ORGLA06G0149100, ORGLA06G0149400, ORGLA06G0149500, ORGLA06G0149800, ORGLA06G0150200, ORGLA06G0150400, ORGLA06G0150600, ORGLA06G0150700, ORGLA06G0150800, ORGLA06G0151200, ORGLA06G0151300, ORGLA06G0151600, ORGLA06G0151700, ORGLA06G0151800, ORGLA06G0152000, ORGLA06G0152100, ORGLA06G0152200, ORGLA06G0152300, ORGLA06G0152400, ORGLA06G0152500,
ORGLA06G0152600, ORGLA06G0152700, ORGLA06G0152800, ORGLA06G0153000, ORGLA06G0153400, ORGLA06G0153500, ORGLA06G0153600, ORGLA06G0153700, ORGLA06G0153900, ORGLA06G0154000, ORGLA06G0154300, ORGLA06G0154400, ORGLA06G0154700, ORGLA06G0154800, ORGLA06G0155100, ORGLA06G0155300, ORGLA06G0155500, ORGLA06G0155600, ORGLA06G0155700, ORGLA06G0155800, ORGLA06G0156200, ORGLA06G0156300, ORGLA06G0156400, ORGLA06G0156500, ORGLA06G0156600,
ORGLA06G0156700, ORGLA06G0156800, ORGLA06G0156900, ORGLA06G0157200, ORGLA06G0157300, ORGLA06G0157400, ORGLA06G0157500, ORGLA06G0157800, ORGLA06G0157900, ORGLA06G0158000, ORGLA06G0158100, ORGLA06G0158500, ORGLA06G0158600, ORGLA06G0158800, ORGLA06G0158900, ORGLA06G0159000, ORGLA06G0159100, ORGLA06G0159200, ORGLA06G0159500, ORGLA06G0160300, ORGLA06G0160400, ORGLA06G0160700, ORGLA06G0161400, ORGLA06G0161500, ORGLA06G0161700

Regulon: ORGLA01G0069400 targets
